# Multi-process regulation > Programmed Cell Death (PCD) system > PCD suppressor (BON)

Organism: Saccharum spontaneum
Source: MapMan bin assignment (PLAZA 5.0)

Genes assigned to this bin (3):
- Sspon.07G0009230-1A
- Sspon.07G0009230-2D
- Sspon.04G0011420-1A

Identifier: 27.2.5
Parent bin: Multi-process regulation > Programmed Cell Death (PCD) system
